Porphyrin metabolism - Neisseria mucosa FDAARGOS_260
KEGG pathway nsi00860
Organism: Neisseria mucosa FDAARGOS_260 (Prokaryotes > Bacteria > Betaproteobacteria > Neisseria)
Genes are placed on KEGG's reference pathway by orthology. The organism may not use every step.
Class: Metabolism > Metabolism of cofactors and vitamins

Heme biosynthesis, plants and bacteria, glutamate => heme (module M00121, complete in this genome)
Step 1: L-Glutamate => L-Glutamyl-tRNA(Glu). tRNA(Glu) + L-Glutamate + ATP <=> L-Glutamyl-tRNA(Glu) + Diphosphate + AMP (R05578, EC 6.1.1.17). Catalysed by glutamyl-tRNA synthetase: A6J88_03160.
Step 2: L-Glutamyl-tRNA(Glu) => (S)-4-Amino-5-oxopentanoate. L-Glutamyl-tRNA(Glu) + NADPH + H+ <=> (S)-4-Amino-5-oxopentanoate + tRNA(Glu) + NADP+ (R04109, EC 1.2.1.70). Catalysed by glutamyl-tRNA reductase: A6J88_08730.
Step 3: (S)-4-Amino-5-oxopentanoate => 5-Aminolevulinate. 5-Aminolevulinate <=> (S)-4-Amino-5-oxopentanoate (R02272, EC 5.4.3.8). Catalysed by glutamate-1-semialdehyde 2,1-aminomutase: hemL (A6J88_01715).
Step 4: 5-Aminolevulinate => Porphobilinogen. 2 5-Aminolevulinate <=> Porphobilinogen + 2 H2O (R00036, EC 4.2.1.24). Catalysed by porphobilinogen synthase: A6J88_08350.
Step 5: Porphobilinogen => Hydroxymethylbilane. 4 Porphobilinogen + H2O <=> Hydroxymethylbilane + 4 Ammonia (R00084, EC 2.5.1.61). Catalysed by hydroxymethylbilane synthase: A6J88_00565.
Step 6: Hydroxymethylbilane => Uroporphyrinogen III. Hydroxymethylbilane <=> Uroporphyrinogen III + H2O (R03165, EC 4.2.1.75). Catalysed by uroporphyrinogen-III synthase: A6J88_12085.
Step 7: Uroporphyrinogen III => Coproporphyrinogen III. Uroporphyrinogen III <=> Coproporphyrinogen III + 4 CO2 (R03197, EC 4.1.1.37). Catalysed by uroporphyrinogen decarboxylase: A6J88_12065.
Step 8: Coproporphyrinogen III => Protoporphyrinogen IX. Coproporphyrinogen III + Oxygen <=> Protoporphyrinogen IX + 2 CO2 + 2 H2O (R03220, EC 1.3.3.3). Catalysed by coproporphyrinogen III oxidase: A6J88_11875. Alternatively: Coproporphyrinogen III + 2 S-Adenosyl-L-methionine <=> Protoporphyrinogen IX + 2 CO2 + 2 L-Methionine + 2 5'-Deoxyadenosine (R06895, EC 1.3.98.3). Catalysed by oxygen-independent coproporphyrinogen III oxidase: hemN (A6J88_13145).
Step 9: Protoporphyrinogen IX => Protoporphyrin. Protoporphyrinogen IX + 3 Acceptor <=> Protoporphyrin + 3 Reduced acceptor (R12605, EC 1.3.99.-). Catalysed by protoporphyrinogen IX oxidase: A6J88_03315.
Step 10: Protoporphyrin => Heme. Protoporphyrin + Fe2+ <=> Heme + 2 H+ (R00310, EC 4.98.1.1). Catalysed by protoporphyrin/coproporphyrin ferrochelatase: A6J88_06550.

Siroheme biosynthesis, glutamyl-tRNA => siroheme (module M00846, complete in this genome)
Step 1: L-Glutamyl-tRNA(Glu) => (S)-4-Amino-5-oxopentanoate. Reaction R04109 (A6J88_08730), as in step 2 of module M00121.
Step 2: (S)-4-Amino-5-oxopentanoate => 5-Aminolevulinate. Reaction R02272 (hemL), as in step 3 of module M00121.
Step 3: 5-Aminolevulinate => Porphobilinogen. Reaction R00036 (A6J88_08350), as in step 4 of module M00121.
Step 4: Porphobilinogen => Hydroxymethylbilane. Reaction R00084 (A6J88_00565), as in step 5 of module M00121.
Step 5: Hydroxymethylbilane => Uroporphyrinogen III. Reaction R03165 (A6J88_12085), as in step 6 of module M00121.
Step 6: Uroporphyrinogen III => Precorrin 2. 2 S-Adenosyl-L-methionine + Uroporphyrinogen III <=> 2 S-Adenosyl-L-homocysteine + Precorrin 2 (R03194, EC 2.1.1.107). Catalysed by uroporphyrin-III C-methyltransferase / precorrin-2 dehydrogenase / sirohydrochlorin ferrochelatase: cobA (A6J88_11445); uroporphyrin-III C-methyltransferase: A6J88_12080.
Step 7: Precorrin 2 => Sirohydrochlorin. Precorrin 2 + NAD+ <=> Sirohydrochlorin + NADH + H+ (R03947, EC 1.3.1.76). Catalysed by uroporphyrin-III C-methyltransferase / precorrin-2 dehydrogenase / sirohydrochlorin ferrochelatase: cobA.
Step 8: Sirohydrochlorin => Siroheme. Siroheme + 2 H+ <=> Fe2+ + Sirohydrochlorin (R02864, EC 4.99.1.4). Catalysed by uroporphyrin-III C-methyltransferase / precorrin-2 dehydrogenase / sirohydrochlorin ferrochelatase: cobA.

Further reactions
  Coproporphyrin III => Fe-coproporphyrin III. Fe-coproporphyrin III + 2 H+ <=> Coproporphyrin III + Fe2+ (R11329, EC 4.99.1.9). Catalysed by protoporphyrin/coproporphyrin ferrochelatase: A6J88_06550.
  Uroporphyrinogen I => Coproporphyrinogen I. Uroporphyrinogen I <=> Coproporphyrinogen I + 4 CO2 (R04972, EC 4.1.1.37). Catalysed by uroporphyrinogen decarboxylase: A6J88_12065.
  Fe2+ => Fe3+. Oxygen + 4 Fe2+ + 4 H+ <=> 4 Fe3+ + 2 H2O (R00078, EC 1.16.3.1). Catalysed by bacterioferritin: bfr (A6J88_11095), bfr (A6J88_11100).
  Heme => Biliverdin-IX-delta + Fe2+. Heme + 3 Reduced acceptor + 3 Oxygen <=> Biliverdin-IX-delta + CO + Fe2+ + 3 Acceptor + 3 H2O (R11816, EC 1.14.99.58). Catalysed by heme oxygenase (biliverdin-IX-beta and delta-forming): A6J88_13575.
  Heme => Biliverdin-IX-beta + Fe2+. Heme + 3 Reduced acceptor + 3 Oxygen <=> Biliverdin-IX-beta + CO + Fe2+ + 3 Acceptor + 3 H2O (R11817, EC 1.14.99.58). Catalysed by heme oxygenase (biliverdin-IX-beta and delta-forming): A6J88_13575.

Modules complete in this genome
  Heme biosynthesis, plants and bacteria, glutamate => heme (M00121)
  Siroheme biosynthesis, glutamyl-tRNA => siroheme (M00846)
